MapMan bin: External stimuli response > virus > tobamovirus multiplication > replication host factor (TOM2A)
Species: Populus trichocarpa
Database: MapMan bin assignment (PLAZA 5.0)
Identifier: 26.11.2.2
Parent bin: External stimuli response > virus > tobamovirus multiplication

Genes assigned to this bin (2):
- LOC18094204 (tobamovirus multiplication protein 2A)
- LOC18096933 (tobamovirus multiplication protein 2A)
